A KEGG organism pathway
Organism: Pelodictyon phaeoclathratiforme (Prokaryotes > Bacteria > Chlorobiota > Pelodictyon)
The steps and any description are KEGG's general ones. This genome's genes are matched to them by orthology.

[Reaction sequence 1]
(1) L-Serine => O-Acetyl-L-serine. L-Serine + Acetyl-CoA <=> O-Acetyl-L-serine + CoA (R00586, EC 2.3.1.30). Catalysed by serine O-acetyltransferase: Ppha_0941, Ppha_1005, Ppha_1012.
(2) O-Acetyl-L-serine + Hydrogen sulfide => L-Cysteine. O-Acetyl-L-serine + Hydrogen sulfide <=> L-Cysteine + Acetate (R00897, EC 2.5.1.47). Catalysed by cysteine synthase: Ppha_0921, Ppha_2000.

[Reaction sequence 2]
(1) Sulfate <=> Adenylyl sulfate. ATP + Sulfate <=> Diphosphate + Adenylyl sulfate (R00529, EC 2.7.7.4). Catalysed by sulfate adenylyltransferase: Ppha_0041.
(2) Adenylyl sulfate <=> Sulfite. AMP + Sulfite + FAD <=> Adenylyl sulfate + FADH2 (R08553, EC 1.8.99.2). Catalysed by adenylylsulfate reductase, subunit A: Ppha_0039; adenylylsulfate reductase, subunit B: Ppha_0040.
(3) Sulfite <=> Protein-trisulfide. Protein-trisulfide + NAD+ + 3 H2O <=> Protein dithiol + Sulfite + NADH + H+ (R00861, EC 1.8.1.22). Catalysed by dissimilatory sulfite reductase alpha subunit: Ppha_2321; dissimilatory sulfite reductase beta subunit: Ppha_2320; dissimilatory sulfite reductase flavoprotein subunit: Ppha_2319.
(4) Protein-trisulfide <=> Hydrogen sulfide. Hydrogen sulfide + Protein dithiol + 2 p-Benzoquinone <=> Protein-trisulfide + 2 Hydroquinone (R13227, EC 1.8.5.10). Catalysed by [DsrC]-trisulfide reductase subunit M: Ppha_2313; [DsrC]-trisulfide reductase subunit K: Ppha_2312; [DsrC]-trisulfide reductase subunit J: Ppha_2311; [DsrC]-trisulfide reductase subunit O: Ppha_2310.

[Further reactions]
- Thiosulfate => Sulfate. Thiosulfate + 5 H2O + 8 Ferricytochrome c <=> 2 Sulfate + 8 Ferrocytochrome c + 10 H+ (R10151). Catalysed by L-cysteine S-thiosulfotransferase: Ppha_0814; L-cysteine S-thiosulfotransferase: Ppha_0811; S-sulfosulfanyl-L-cysteine sulfohydrolase: Ppha_0816; sulfur-oxidizing protein SoxY: Ppha_0009, Ppha_0812; sulfur-oxidizing protein SoxZ: Ppha_0010, Ppha_0813.
- Hydrogen sulfide => Sulfur. Hydrogen sulfide + 2 Ferricytochrome c <=> Sulfur + 2 Ferrocytochrome c + 2 H+ (R09499, EC 1.8.2.3). Catalysed by sulfide dehydrogenase [flavocytochrome c] flavoprotein chain: Ppha_0012, Ppha_0810; cytochrome subunit of sulfide dehydrogenase: Ppha_0011.
- 3'-Phosphoadenylyl sulfate => Adenylyl sulfate. 3'-Phosphoadenylyl sulfate + H2O <=> Adenylyl sulfate + Orthophosphate (R00508, EC 3.1.3.7). Catalysed by bifunctional oligoribonuclease and PAP phosphatase NrnA: Ppha_1506.
- O-Succinyl-L-homoserine + Hydrogen sulfide => Succinate + L-Homocysteine. O-Succinyl-L-homoserine + Hydrogen sulfide <=> L-Homocysteine + Succinate (R01288, EC 2.5.1.48). Catalysed by cystathionine gamma-synthase: Ppha_2001, Ppha_2110.
- Hydrogen sulfide => Polysulfide. n Hydrogen sulfide + n Quinone <=> Polysulfide + n Hydroquinone (R10152, EC 1.8.5.4). Catalysed by sulfide:quinone oxidoreductase: Ppha_1347.
- Thiosulfate <=> Hydrogen sulfide + Sulfite. Thiosulfate + Menaquinol <=> Sulfite + Hydrogen sulfide + Menaquinone (R10149, EC 1.8.5.5). Catalysed by thiosulfate reductase / polysulfide reductase chain A: Ppha_0912.
- L-Homoserine => O-Succinyl-L-homoserine. Succinyl-CoA + L-Homoserine <=> CoA + O-Succinyl-L-homoserine (R01777, EC 2.3.1.46). Catalysed by homoserine O-acetyltransferase/O-succinyltransferase: Ppha_0930.
- Trithionate + HO- + NAD+ + 2 H2O <=> 3 HSO3- + NADH + H+ (R00295, EC 1.8.1.22). Catalysed by dissimilatory sulfite reductase alpha subunit: Ppha_2321; dissimilatory sulfite reductase beta subunit: Ppha_2320; dissimilatory sulfite reductase flavoprotein subunit: Ppha_2319.

[Other genes on the map]
- Ppha_0241: sulfate ABC transporter, periplasmic sulfate-binding protein [K23163]

The pathway described above: Sulfur metabolism - Pelodictyon phaeoclathratiforme
KEGG pathway pph00920
Class: Metabolism > Energy metabolism

[Modules complete in this genome]
- Cysteine biosynthesis, serine => cysteine (M00021)
- Sulfur oxidation, SOX system, thiosulfate => sulfate (M00595)
- Sulfide oxidation, sulfide => sulfur (M00985)
